Organism: Lysinibacillus telephonicus. Proteins placed by automatic annotation (unreviewed entries).

Sub-pathway: UDP from UMP (UMPK route)
Step 1 of 1: UMP kinase (EC 2.7.4.22). Genes: pyrH (EKG35_03765, A0A431UVZ9)
  UMP + ATP = UDP + ADP [RHEA:24400]

Sub-pathway: CTP from UDP
Step 2 of 2: CTP synthase (glutamine hydrolyzing) (EC 6.3.4.2). Genes: pyrG (EKG35_12825, A0A3S0HJV0)
  UTP + L-glutamine + ATP + H2O = CTP + L-glutamate + ADP + phosphate + 2 H(+) [RHEA:26426]
  L-glutamine + H2O = L-glutamate + NH4(+) [RHEA:15889]
  UTP + NH4(+) + ATP = CTP + ADP + phosphate + 2 H(+) [RHEA:16597]

Pathway: CTP biosynthesis via de novo pathway (pyrimidine metabolism) in Lysinibacillus telephonicus.
